ABC transporters - Altererythrobacter rubellus
KEGG pathway arue02010
Organism: Altererythrobacter rubellus (Prokaryotes > Bacteria > Alphaproteobacteria > Altererythrobacter)
The steps and any description are KEGG's general ones. This genome's genes are matched to them by orthology.
Only part of this genome's gene assignments is listed here.
Class: Environmental Information Processing > Membrane transport

Interactions and regulation (reference wiring, genes placed by orthology):
  Orthophosphate is linked to the complex of pstB + pstA + pstC (relation type not given).
  Lipopolysaccharide is linked to the complex of lptG + lptF (relation type not given).
  Heme is linked to the complex of ccmA + ccmC (relation type not given).
  Phospholipid is linked to QQX03_10410 [mlaF] (relation type not given).

Genes:
  pstB (QQX03_08435): phosphate transport system ATP-binding protein [K02036; EC 7.3.2.1]
  pstC (QQX03_08425): phosphate transport system permease protein [K02037]
  pstA (QQX03_08430): phosphate transport system permease protein [K02038]
  QQX03_10410: ATP-binding cassette domain-containing protein [K02065]
  ccmA (QQX03_10095): heme exporter protein A [K02193; EC 7.6.2.5]
  ccmC (QQX03_09610): heme exporter protein C [K02195]
  lptF (QQX03_11205): lipopolysaccharide export system permease protein [K07091]
  ftsE (QQX03_04375): cell division transport system ATP-binding protein [K09812]
  lptG (QQX03_11210): lipopolysaccharide export system permease protein [K11720]
